Folate transport and metabolism - Oryzomicrobium terrae
KEGG pathway otr04981
Organism: Oryzomicrobium terrae (Prokaryotes > Bacteria > Betaproteobacteria > Oryzomicrobium)
Genes are placed on KEGG's reference pathway by orthology. The organism may not use every step.
Only part of this genome's gene assignments is listed here.
Class: Organismal Systems > Digestive system

Genes
* dfrA (OTERR_26990): dihydrofolate reductase [K00287; EC 1.5.1.3]
* metH (OTERR_00890): B12-dependent methionine synthase [K00548; EC 2.1.1.13]
* thyA (OTERR_26970): thymidylate synthase [K00560; EC 2.1.1.45]
* glyA (OTERR_04880): glycine hydroxymethyltransferase [K00600; EC 2.1.2.1]
* glyA (OTERR_10550): glycine hydroxymethyltransferase [K00600; EC 2.1.2.1]
